Lysine biosynthesis in Candidatus Lachnocurva vaginae
Subsystem of 699240.12 (emmamglass/PATHGENN), a genome-scale metabolic model of Candidatus Lachnocurva vaginae. It holds 9 reactions and 8 genes.
The model file names no subsystems; reactions are grouped by the subsystem or pathway that their identifiers have in BiGG, VMH, KEGG or MetaCyc, so a group may be only a fragment of its pathway.
Gene identifiers with a prefix, such as stea:C0679_14595, appear to be sequence matches in KEGG and can belong to other species.

- 2-Oxoglutarate + N-acetyl-LL-2,6-diaminopimelate ⇌ L-Glutamate + L-2-Acetamido-6-oxopimelate in the cytosol. Acetyl-L,L-diaminopimelate aminotransferase (EC 2.6.1.-), encoded by stea:C0679_14595.
- L-2-Aminoadipate + 2-Oxoglutarate ⇌ 2-Oxoadipate + L-Glutamate in the cytosol. 2-Aminoadipic Aminotransferase (EC 2.6.1.39), encoded by fva:FV113G1_10520 or clb:Clo1100_2190 or ttl:TtJL18_1669.
- tetrahydrodipicolinate + H2O + Acetyl-CoA ⇌ L-2-Acetamido-6-oxopimelate + CoA in the cytosol. Acetyl-CoA:L-2,3,4,5-tetrahydrodipicolinate N2-acetyltransferase (EC 2.3.1.89), no gene assigned.
- N-acetyl-LL-2,6-diaminopimelate + H2O ⇌ LL-2,6-Diaminopimelate + Acetate in the cytosol. N6-Acetyl-LL-2,6-diaminoheptanedioate amidohydrolase (EC 3.5.1.47), no gene assigned.
- LL-2,6-Diaminopimelate ⇌ meso-2,6-Diaminopimelate in the cytosol. LL-2,6-Diaminoheptanedioate 2-epimerase (EC 5.1.1.7), no gene assigned.
- meso-2,6-Diaminopimelate + H+ → L-Lysine + CO2 in the cytosol. DAP-decarboxylase (EC 4.1.1.20), encoded by cbol:CGC65_28790.
- ATP + meso-2,6-Diaminopimelate + UDP-N-acetylmuramoyl-L-alanyl-D-glutamate → UDP-N-acetylmuramoyl-L-alanyl-D-gamma-glutamyl-meso-2-6-diaminopimelate + ADP + Phosphate + H+ in the cytosol. Udp-N-Acetylmuramoyl-L-Alanyl-D-Glutamate:(L)-Meso-2,6-Diaminoheptanedioate Gamma-Ligase (Adp-Forming) (EC 6.3.2.13), no gene assigned.
- Ala-Ala + UDP-N-acetylmuramoyl-L-alanyl-D-gamma-glutamyl-meso-2-6-diaminopimelate + ATP ⇌ ADP + Phosphate + H+ + UDP-N-acetylmuramoyl-L-alanyl-D-glutamyl-6-carboxy-L-lysyl-D-alanyl- D-alanine in the cytosol. UDP-N-acetylmuramoyl-L-alanyl-D-glutamyl-meso-2,6-diaminopimeloyl-D-alanyl-D-alanine synthetase (EC 6.3.2.10, 6.3.2.15), encoded by bhu:bhn_I2615 or halk:CUU95_12670 or net:Neut_0908.
- NAD + tetrahydrodipicolinate ⇌ Dihydrodipicolinate + NADH + H+ in the cytosol. (S)-2,3,4,5-tetrahydropyridine-2,6-dicarboxylate:NAD(P)+ oxidoreductase (EC 1.3.1.26), no gene assigned.